5-phospho-alpha-D-ribose 1-diphosphate biosynthesis in Micromonospora echinofusca

Class: Metabolic intermediate biosynthesis. Proteins placed by automatic annotation (unreviewed entries).

Sub-pathway: 5-phospho-alpha-D-ribose 1-diphosphate from D-ribose 5-phosphate (route I)
Step 1 of 1: ribose-phosphate diphosphokinase (EC 2.7.6.1). Genes: prs (GA0070610_4839, A0A1C5GFB5)
  D-ribose 5-phosphate + ATP = 5-phospho-alpha-D-ribose 1-diphosphate + AMP + H(+) [RHEA:15609]
